MapMan bin: Vesicle trafficking > ER export trafficking > vesicle tethering > TRAPP-I tethering complex
Species: Avicennia marina
Database: MapMan bin assignment (PLAZA 5.0)
Identifier: 22.1.3.1
Parent bin: Vesicle trafficking > ER export trafficking > vesicle tethering
Child terms with annotated genes: Vesicle trafficking > ER export trafficking > vesicle tethering > TRAPP-I tethering complex > component TRAPPC1/BET5 (1); Vesicle trafficking > ER export trafficking > vesicle tethering > TRAPP-I tethering complex > component TRAPPC2/TRS20 (1); Vesicle trafficking > ER export trafficking > vesicle tethering > TRAPP-I tethering complex > component TRAPPC3/BET3 (2); Vesicle trafficking > ER export trafficking > vesicle tethering > TRAPP-I tethering complex > component TRAPPC4/TRS23 (2); Vesicle trafficking > ER export trafficking > vesicle tethering > TRAPP-I tethering complex > component TRAPPC5/TRS31 (1); Vesicle trafficking > ER export trafficking > vesicle tethering > TRAPP-I tethering complex > component TRAPPC6/TRS33 (1)

Vesicle trafficking > ER export trafficking > vesicle tethering > TRAPP-I tethering complex > component TRAPPC1/BET5 (1):
- MSTRG.27076

Vesicle trafficking > ER export trafficking > vesicle tethering > TRAPP-I tethering complex > component TRAPPC2/TRS20 (1):
- MSTRG.4713

Vesicle trafficking > ER export trafficking > vesicle tethering > TRAPP-I tethering complex > component TRAPPC3/BET3 (2):
MSTRG.12958, MSTRG.6892

Vesicle trafficking > ER export trafficking > vesicle tethering > TRAPP-I tethering complex > component TRAPPC4/TRS23 (2):
MSTRG.16415 MSTRG.19613

Vesicle trafficking > ER export trafficking > vesicle tethering > TRAPP-I tethering complex > component TRAPPC5/TRS31 (1):
MSTRG.6119

Vesicle trafficking > ER export trafficking > vesicle tethering > TRAPP-I tethering complex > component TRAPPC6/TRS33 (1):
MSTRG.11237
